# Lipid metabolism > lipid degradation > phospholipase activities

Organism: Allium sativum
Source: MapMan bin assignment (PLAZA 5.0)

Lipid metabolism > lipid degradation > phospholipase activities > phospholipase A1 activities (25):
- Asa4G03890
- Asa3G00455
- Asa2G07172
- Asa8G04451
- Asa7G06740
- Asa5G01788
- Asa7G04780
- Asa3G03499
- Asa8G00062
- Asa4G02744
- Asa2G05450
- Asa4G03891
- Asa0G01232
- Asa2G03829
- Asa3G00458
- Asa1G03745
- Asa8G00770
- Asa1G01547
- Asa4G02064
- Asa4G03886
- Asa7G04778
- Asa4G03887
- Asa4G03892
- Asa4G02789
- Asa1G02501

Lipid metabolism > lipid degradation > phospholipase activities > phospholipase A2 activities (36):
- Asa0G01904
- Asa0G02634
- Asa0G03741
- Asa1G03921
- Asa1G04559
- Asa1G04565
- Asa1G04572
- Asa1G04578
- Asa1G04579
- Asa1G04580
- Asa1G04581
- Asa2G00005
- Asa2G00615
- Asa2G02663
- Asa2G03652
- Asa2G03653
- Asa2G03654
- Asa2G03655
- Asa2G04171
- Asa2G04518
- Asa2G06889
- Asa2G06896
- Asa3G02461
- Asa4G00530
- Asa4G00604
- Asa4G02214
- Asa4G02216
- Asa4G02434
- Asa4G03971
- Asa5G01960
- Asa7G01543
- Asa7G01544
- Asa7G02600
- Asa7G03752
- Asa7G05328
- Asa7G07678

Lipid metabolism > lipid degradation > phospholipase activities > phospholipase C activities (8):
- Asa0G04589
- Asa1G03623
- Asa4G04370
- Asa1G03621
- Asa1G04765
- Asa3G01214
- Asa0G00892
- Asa1G03624

Lipid metabolism > lipid degradation > phospholipase activities > phospholipase D activities (11):
- Asa1G02725
- Asa8G03421
- Asa3G03311
- Asa8G03738
- Asa1G00580
- Asa8G03017
- Asa2G06623
- Asa6G05570
- Asa8G03420
- Asa4G02424
- Asa0G01587

Identifier: 5.7.2
Parent bin: Lipid metabolism > lipid degradation
Child terms with annotated genes: Lipid metabolism > lipid degradation > phospholipase activities > phospholipase A1 activities (25); Lipid metabolism > lipid degradation > phospholipase activities > phospholipase A2 activities (36); Lipid metabolism > lipid degradation > phospholipase activities > phospholipase C activities (8); Lipid metabolism > lipid degradation > phospholipase activities > phospholipase D activities (11)
